Penicillin and cephalosporin biosynthesis - Companilactobacillus crustorum
KEGG pathway lct00311
Organism: Companilactobacillus crustorum (Prokaryotes > Bacteria > Bacilli > Companilactobacillus)
The steps and any description are KEGG's general ones. This genome's genes are matched to them by orthology.
Class: Metabolism > Biosynthesis of other secondary metabolites

Penicillins (Penams) and cephalosporins (cephems) are beta-lactam antibiotics containing 6-aminopenicillanate (6-APA) and 7-aminocephalosporanate (7-ACA) nuclei, respectively. 6-APA and 7-ACA are key intermediates for a variety of semisynthetic penicillin and cephalosporin derivatives. Penicillins are produced only by fungi, while cephalosporins (including cephamycins) are produced by fungi and bacteria. Both antibiotics are synthesized from L-2-aminoadipate, L-cysteine and L-valine through a common pathway. It starts with the condensation of these three amino acids by the non-ribosomal peptide synthetase to form the tripeptide delta-(L-2-aminoadipyl)-L-cysteinyl-D-valine (ACV). The linear ACV tripeptide is then converted to bicyclic isopenicillin N by isopenicillin N synthase, in which the beta-lactam ring is formed. Isopenicillin N is the branch point of penicillin and cephalosporin pathways.

Reactions
- Penicillin => 6-Aminopenicillanate. Penicillin + H2O <=> Carboxylate + 6-Aminopenicillanate (R02170, EC 3.5.1.11). Catalysed by penicillin V amidase: BI355_1918.
- Penicillin => Penicilloic acid. Penicillin + H2O <=> Penicilloic acid (R06363, EC 3.5.2.6). Catalysed by beta-lactamase class A: BI355_2065.
